# Fatty acid degradation - Periweissella cryptocerci
KEGG pathway wei00071
Organism: Periweissella cryptocerci (Prokaryotes > Bacteria > Bacilli > Periweissella)
Derived from the reference map by orthology, which does not show that the pathway is active here.
Only part of this genome's gene assignments is listed here.
Class: Metabolism > Lipid metabolism

## Reactions
  3-Oxohexanoyl-CoA <=> Butanoyl-CoA + Acetyl-CoA. Acetyl-CoA + Butanoyl-CoA <=> CoA + 3-Oxohexanoyl-CoA (R01177, EC 2.3.1.9). Catalysed by acetyl-CoA C-acetyltransferase: EQG49_01355.
  Acetoacetyl-CoA <=> Acetyl-CoA. 2 Acetyl-CoA <=> CoA + Acetoacetyl-CoA (R00238, EC 2.3.1.9). Catalysed by acetyl-CoA C-acetyltransferase: EQG49_01355.
  Primary alcohol <=> Aldehyde. Primary alcohol + NAD+ <=> Aldehyde + NADH + H+ (R00623, EC 1.1.1.1). Catalysed by acetaldehyde dehydrogenase / alcohol dehydrogenase: adhE (EQG49_09640); alcohol dehydrogenase, propanol-preferring: adhP (EQG49_08100).
  Aldehyde <=> Fatty acid. Aldehyde + NAD+ + H2O <=> Fatty acid + NADH + H+ (R00631, EC 1.2.1.3). Catalysed by aldehyde dehydrogenase (NAD+): EQG49_10440.
